Pathway: Insect hormone biosynthesis - Chiloscyllium plagiosum (whitespotted bambooshark)
KEGG pathway cpla00981
Organism: Chiloscyllium plagiosum (whitespotted bambooshark) (Eukaryotes > Animals > other Vertebrates > Cartilaginous fishes)
Projected from a reference pathway through KEGG orthologs, so not all of it need apply to this organism.
Class: Metabolism > Metabolism of terpenoids and polyketides

[Reactions]
  2-trans,6-trans-Farnesal => Farnesoic acid. 2-trans,6-trans-Farnesal + NAD+ + H2O <=> Farnesoic acid + NADH + H+ (R08146, EC 1.2.1.3). Catalysed by aldehyde dehydrogenase (NAD+): aldh16a1 (122542182), 122562400, 122563925, 122563929.
  Cholesterol => 7-Dehydrocholesterol. Cholesterol + Oxygen + NADH + H+ <=> 7-Dehydrocholesterol + NAD+ + 2 H2O (R11007, EC 1.14.19.21). Catalysed by cholesterol 7-desaturase: zgc:92275 (122564641).
  Cholesterol => 7-Dehydrocholesterol. Cholesterol + Oxygen + NADPH + H+ <=> 7-Dehydrocholesterol + NADP+ + 2 H2O (R11008, EC 1.14.19.21). Catalysed by cholesterol 7-desaturase: zgc:92275.
